Lipopolysaccharide biosynthesis in Roseivirga ehrenbergii

Class: Bacterial outer membrane biogenesis. Proteins placed by automatic annotation (unreviewed entries).

Member: 3-deoxy-8-phosphooctulonate synthase (EC 2.5.1.55). Genes: kdsA (MB14_02185, A0A150XEB5)
  D-arabinose 5-phosphate + phosphoenolpyruvate + H2O = 3-deoxy-alpha-D-manno-2-octulosonate-8-phosphate + phosphate [RHEA:14053]
